Organism: candidate division Kazan bacterium GW2011 GWA1 50 15, genome GCA_001029795.1 (Other_Bacteria); 15 of 67 orthologous groups of one pathway present.

- DusA, tRNA-dihydrouridine synthase (COG0042; EC 1.3.1.91): VE98_C0001G0027 (AKM84486.1, 324 aa)
  (1) 5,6-dihydrouridine(20) in tRNA + NADP(+) = uridine(20) in tRNA + NADPH + H(+). (2) 5,6-dihydrouridine(20) in tRNA + NAD(+) = uridine(20) in tRNA + NADH + H(+)
- MiaA, tRNA A37 N6-isopentenylltransferase MiaA (COG0324; EC 2.5.1.75): VE98_C0001G0367 (AKM84824.1, 295 aa)
  adenosine(37) in tRNA + dimethylallyl diphosphate = N(6)-dimethylallyladenosine(37) in tRNA + diphosphate
- TsaB, tRNA A37 threonylcarbamoyladenosine modification protein TsaB (COG1214): VE98_C0001G0463 (AKM84917.1, 209 aa)
- TsaD, tRNA A37 threonylcarbamoyltransferase TsaD (COG0533; EC 2.3.1.234): VE98_C0001G0552 (AKM85006.1, 361 aa)
  L-threonylcarbamoyladenylate + adenosine(37) in tRNA = N(6)-L-threonylcarbamoyladenosine(37) in tRNA + AMP + H(+)
- TsaE, tRNA A37 threonylcarbamoyladenosine biosynthesis protein TsaE (COG0802): VE98_C0001G0462 (AKM84916.1, 147 aa)
- Trm11, tRNA G10 N-methylase Trm11 (COG1041; EC 2.1.1.214): VE98_C0001G0272 (AKM84729.1, 425 aa)
  guanosine(10) in tRNA + S-adenosyl-L-methionine = N(2)-methylguanosine(10) in tRNA + S-adenosyl-L-homocysteine + H(+)
- TrmD, tRNA G37 N-methylase TrmD (COG0336; EC 2.1.1.228): VE98_C0001G0206 (AKM84663.1, 239 aa)
  guanosine(37) in tRNA + S-adenosyl-L-methionine = N(1)-methylguanosine(37) in tRNA + S-adenosyl-L-homocysteine + H(+)
- MnmA, tRNA U34 2-thiouridine synthase MnmA/TrmU, contains the PP-loop ATPase domain (COG0482; EC 2.8.1.13): VE98_C0001G0454 (AKM84908.1, 417 aa)
  S-sulfanyl-L-cysteinyl-[protein] + uridine(34) in tRNA + AH2 + ATP = 2-thiouridine(34) in tRNA + L-cysteinyl-[protein] + A + AMP + diphosphate + H(+)
- PcnB, tRNA nucleotidyltransferase/poly(A) polymerase (COG0617; EC 2.7.7.72): VE98_C0001G0475 (AKM84929.1, 233 aa)
  a tRNA precursor + 2 CTP + ATP = a tRNA with a 3' CCA end + 3 diphosphate
- TadA, tRNA(Arg) A34 adenosine deaminase TadA (COG0590; EC 3.5.4.33): VE98_C0001G0564 (AKM85018.1, 152 aa)
  adenosine(34) in tRNA + H2O + H(+) = inosine(34) in tRNA + NH4(+)
- RluF, tRNA(Tyr)-35 pseudouridylate synthase RluF (COG1187): VE98_C0001G0029 (AKM84488.1, 230 aa)
- Tgt, Queuine/archaeosine tRNA-ribosyltransferase (COG0343; EC 2.4.2.29): VE98_C0001G0092 (AKM84549.1, 368 aa)
  7-aminomethyl-7-carbaguanine + guanosine(34) in tRNA = 7-aminomethyl-7-carbaguanosine(34) in tRNA + guanine
- TilS, tRNA(Ile)-lysidine synthase TilS/MesJ or tRNA-C32 2-thiocytidine synthase TtcA (COG0037; EC 6.3.4.19;EC 2.8.1.-): VE98_C0001G0033 (AKM84492.1, 327 aa)
  cytidine(34) in tRNA(Ile2) + L-lysine + ATP = lysidine(34) in tRNA(Ile2) + AMP + diphosphate + H(+)
- CmoM, tRNA-U34 5-carboxymethoxyuridine methylase CmoM (COG2227; EC:2.1.1.-): VE98_C0001G0370 (AKM84827.1, 242 aa), VE98_C0001G0441 (AKM84895.1, 289 aa)
- TapT, tRNA-U47 aminocarboxypropyltransferase TapT (COG1187; EC:2.5.1.25): VE98_C0001G0029 (AKM84488.1, 230 aa)
  a uridine in tRNA + S-adenosyl-L-methionine = a 3-[(3S)-3-amino-3-carboxypropyl]uridine in tRNA + S-methyl-5'-thioadenosine + H(+)
Not found in this genome: MiaB (COG0621), MiaE (COG4445), TsaC (COG0009), TcdA (COG1179), Bud32 (COG3642), Pcc1 (COG2892), TrmB (COG0220), MnmC (COG4121), MnmE (COG0486), MnmG (COG0445), QueA (COG0809), QueC (COG0603), QueD (COG0720), QueE (COG0602), QueFC (COG0780), QueG (COG1600), CCA1 (COG1746), Cgi121 (COG1617), Gcd14 (COG2519), Pus10 (COG1258), SEN2 (COG1676), SelU (COG2603), SpoU (COG0566), Tan1 (COG1818), Thg1 (COG4021), TiaS (COG1571), TmcA (COG1444), TmcAL (COG1323), Trl1 (COG5324), Trm4 (COG0144), Trm5 (COG2520), Trm7 (COG0293), TrmA (COG2265), TrmFO (COG1206), TrmJ (COG0565), Dcm (COG0270), CmoB (COG0500), TrmK (COG2384), TrmL (COG0219), TrmN6 (COG4123), TrmO (COG1720), TrmR (COG4122), TrmY (COG1901), Trm1 (COG1867), Trm10 (COG2419), Trm14 (COG0116), TruA (COG0101), TruB (COG0130), TruD (COG0585), Tyw1 (COG0731), Tyw3 (COG1590),  (COG2117)

Pathway or system: tRNA modification.
